sterol:steryl ester interconversion (yeast) in Ectocarpus subulatus
Subsystem of phaeogem Ectocarpus subulatus, a genome-scale metabolic model of Ectocarpus subulatus. It holds 4 reactions and 2 genes.

1. lanosterol O-acyltransferase (RXN-15132)
   oleoyl-CoA + lanosterol => lanosteryl oleate + CoA  (cytosol)
   Genes: EsuBft1138_2

2. lanosterol esterase (RXN-15133)
   lanosteryl oleate + H2O => lanosterol + oleate + H+  (cytosol)
   Genes: EsuBft878_13

3. ergosterol O-acyltransferase (RXN-15134)
   oleoyl-CoA + ergosterol => ergosteryl oleate + CoA  (cytosol)
   Genes: EsuBft1138_2

4. ergosterol esterase (RXN-15135)
   ergosteryl oleate + H2O => ergosterol + oleate + H+  (cytosol)
   Genes: EsuBft878_13